Riboflavin biosynthesis in Candidatus Fokinia solitaria

Class: Cofactor biosynthesis. Proteins placed by automatic annotation (unreviewed entries).

Other members. Genes: Fsol_00145 (A0A2U8BRN2)
